Galactose metabolism in Lodderomyces metapsilosis

Class: Carbohydrate metabolism. Proteins placed by automatic annotation (unreviewed entries).

Member: galactokinase (EC 2.7.1.6). Genes: I9W82_000854 (A0A8H8DDR4)
  alpha-D-galactose + ATP = alpha-D-galactose 1-phosphate + ADP + H(+) [RHEA:13553]
Member: UDP-glucose--hexose-1-phosphate uridylyltransferase (EC 2.7.7.12). Genes: I9W82_000858 (A0A8H7ZK36)
  alpha-D-galactose 1-phosphate + UDP-alpha-D-glucose = alpha-D-glucose 1-phosphate + UDP-alpha-D-galactose [RHEA:13989]
